Glycine, serine and threonine metabolism - Naumovozyma castellii
KEGG pathway ncs00260
Organism: Naumovozyma castellii (Eukaryotes > Fungi > Ascomycetes > Saccharomycetes)
Projected from a reference pathway through KEGG orthologs, so not all of it need apply to this organism.
Class: Metabolism > Amino acid metabolism

Serine is derived from 3-phospho-D-glycerate, an intermediate of glycolysis, and glycine is derived from serine. Threonine is an essential amino acid, which animals cannot synthesize. In bacteria and plants, threonine is derived from aspartate.

[Threonine biosynthesis, aspartate => homoserine => threonine (module M00018, complete in this genome)]
1. L-Aspartate => 4-Phospho-L-aspartate. ATP + L-Aspartate <=> ADP + 4-Phospho-L-aspartate (R00480, EC 2.7.2.4). Catalysed by aspartate kinase: NCAS0E03110 (NCAS_0E03110).
2. 4-Phospho-L-aspartate => L-Aspartate 4-semialdehyde. L-Aspartate 4-semialdehyde + Orthophosphate + NADP+ <=> 4-Phospho-L-aspartate + NADPH + H+ (R02291, EC 1.2.1.11). Catalysed by aspartate-semialdehyde dehydrogenase: NCAS0B03400 (NCAS_0B03400).
3. L-Aspartate 4-semialdehyde <=> L-Homoserine. L-Homoserine + NAD+ <=> L-Aspartate 4-semialdehyde + NADH + H+ (R01773, EC 1.1.1.3). Catalysed by homoserine dehydrogenase: NCAS0A06370 (NCAS_0A06370). Alternatively: L-Homoserine + NADP+ <=> L-Aspartate 4-semialdehyde + NADPH + H+ (R01775, EC 1.1.1.3). Catalysed by homoserine dehydrogenase: NCAS0A06370.
4. L-Homoserine => O-Phospho-L-homoserine. ATP + L-Homoserine <=> ADP + O-Phospho-L-homoserine (R01771, EC 2.7.1.39). Catalysed by homoserine kinase: NCAS0A06740 (NCAS_0A06740).
5. O-Phospho-L-homoserine => L-Threonine. O-Phospho-L-homoserine + H2O <=> L-Threonine + Orthophosphate (R01466, EC 4.2.3.1). Catalysed by threonine synthase: NCAS0D04460 (NCAS_0D04460).

[Serine biosynthesis, glycerate-3P => serine (module M00020, complete in this genome)]
1. 3-Phospho-D-glycerate <=> 3-Phosphonooxypyruvate. 3-Phospho-D-glycerate + NAD+ <=> 3-Phosphonooxypyruvate + NADH + H+ (R01513, EC 1.1.1.95). Catalysed by D-3-phosphoglycerate dehydrogenase / 2-oxoglutarate reductase: NCAS0A13680 (NCAS_0A13680), NCAS0E03480 (NCAS_0E03480).
2. 3-Phosphonooxypyruvate <=> O-Phospho-L-serine. O-Phospho-L-serine + 2-Oxoglutarate <=> 3-Phosphonooxypyruvate + L-Glutamate (R04173, EC 2.6.1.52). Catalysed by phosphoserine aminotransferase: NCAS0F00420 (NCAS_0F00420).
3. O-Phospho-L-serine => L-Serine. O-Phospho-L-serine + H2O <=> L-Serine + Orthophosphate (R00582, EC 3.1.3.3). Catalysed by phosphoserine phosphatase: NCAS0A07340 (NCAS_0A07340).

[Glycine cleavage system (module M00621, complete in this genome)]
1. Glycine + Lipoylprotein <=> [Protein]-S8-aminomethyldihydrolipoyllysine + CO2 (R03425, EC 1.4.4.2). Catalysed by glycine cleavage system P protein (glycine dehydrogenase): NCAS0D03830 (NCAS_0D03830).
2. [Protein]-S8-aminomethyldihydrolipoyllysine + Tetrahydrofolate <=> Dihydrolipoylprotein + 5,10-Methylenetetrahydrofolate + Ammonia (R04125, EC 2.1.2.10). Catalysed by glycine cleavage system T protein (aminomethyltransferase): NCAS0A10410 (NCAS_0A10410).
3. Dihydrolipoylprotein => Lipoylprotein. Dihydrolipoylprotein + NAD+ <=> Lipoylprotein + NADH + H+ (R03815, EC 1.8.1.4). Catalysed by dihydrolipoyl dehydrogenase: NCAS0J00500 (NCAS_0J00500).
4. From the substrate of step 2: Glycine + Tetrahydrofolate => Ammonia + 5,10-Methylenetetrahydrofolate. Glycine + Tetrahydrofolate + NAD+ <=> 5,10-Methylenetetrahydrofolate + Ammonia + CO2 + NADH + H+ (R01221, EC 1.4.1.27). Catalysed by glycine cleavage system P protein (glycine dehydrogenase): NCAS0D03830; dihydrolipoyl dehydrogenase: NCAS0J00500; glycine cleavage system T protein (aminomethyltransferase): NCAS0A10410; glycine cleavage system H protein: NCAS0A07530 (NCAS_0A07530).

[Cysteine biosynthesis, homocysteine + serine => cysteine (module M00338, complete in this genome)]
1. L-Serine + L-Homocysteine => L-Cystathionine. L-Serine + L-Homocysteine <=> L-Cystathionine + H2O (R01290, EC 4.2.1.22). Catalysed by cystathionine beta-synthase: NCAS0C05620 (NCAS_0C05620).
2. L-Cystathionine <=> L-Cysteine. L-Cystathionine + H2O <=> L-Cysteine + Ammonia + 2-Oxobutanoate (R01001, EC 4.4.1.1). Catalysed by cystathionine gamma-lyase: NCAS0F01520 (NCAS_0F01520).

[Further reactions]
Glycine <=> L-Serine. 5,10-Methylenetetrahydrofolate + Glycine + H2O <=> Tetrahydrofolate + L-Serine (R00945, EC 2.1.2.1). Catalysed by glycine hydroxymethyltransferase: NCAS0B07350 (NCAS_0B07350), NCAS0C03800 (NCAS_0C03800).
L-Serine => Pyruvate. L-Serine <=> Pyruvate + Ammonia (R00220, EC 4.3.1.17, 4.3.1.19). Catalysed by threonine dehydratase: NCAS0A14230 (NCAS_0A14230); L-serine/L-threonine ammonia-lyase: NCAS0A15330 (NCAS_0A15330), NCAS0B09130 (NCAS_0B09130).
L-Threonine <=> Glycine. L-Threonine <=> Glycine + Acetaldehyde (R00751, EC 4.1.2.48). Catalysed by threonine aldolase: NCAS0A13030 (NCAS_0A13030).
Glycine => Glyoxylate. Glycine + H2O + Oxygen <=> Glyoxylate + Ammonia + Hydrogen peroxide (R00366, EC 1.4.3.3). Catalysed by D-amino-acid oxidase: NCAS0J00530 (NCAS_0J00530).
Glycine <=> Glyoxylate. Glycine + 2-Oxoglutarate <=> Glyoxylate + L-Glutamate (R00372, EC 2.6.1.44). Catalysed by alanine-glyoxylate transaminase / serine-glyoxylate transaminase / serine-pyruvate transaminase: NCAS0C03790 (NCAS_0C03790).
Glycine => 5-Aminolevulinate. Succinyl-CoA + Glycine <=> 5-Aminolevulinate + CoA + CO2 (R00830, EC 2.3.1.37). Catalysed by 5-aminolevulinate synthase: NCAS0B02680 (NCAS_0B02680).
Glycine <=> L-Allothreonine. L-Allothreonine <=> Glycine + Acetaldehyde (R06171, EC 4.1.2.48). Catalysed by threonine aldolase: NCAS0A13030.
L-Allothreonine => L-2-Amino-3-oxobutanoic acid. L-Allothreonine + NADP+ <=> L-2-Amino-3-oxobutanoic acid + NADPH + H+ (R10851, EC 1.1.1.381). Catalysed by 3-hydroxy acid dehydrogenase / malonic semialdehyde reductase: NCAS0C00980 (NCAS_0C00980).
L-Threonine => 2-Oxobutanoate. L-Threonine <=> 2-Oxobutanoate + Ammonia (R00996, EC 4.3.1.19). Catalysed by threonine dehydratase: NCAS0A14230; L-serine/L-threonine ammonia-lyase: NCAS0A15330, NCAS0B09130.
L-Serine <=> Hydroxypyruvate. L-Serine + Pyruvate <=> Hydroxypyruvate + L-Alanine (R00585, EC 2.6.1.51). Catalysed by alanine-glyoxylate transaminase / serine-glyoxylate transaminase / serine-pyruvate transaminase: NCAS0C03790.
L-Serine <=> Glycine. L-Serine + Glyoxylate <=> Hydroxypyruvate + Glycine (R00588, EC 2.6.1.45). Catalysed by alanine-glyoxylate transaminase / serine-glyoxylate transaminase / serine-pyruvate transaminase: NCAS0C03790.
D-Serine <=> Pyruvate. D-Serine <=> Pyruvate + Ammonia (R00221, EC 4.3.1.18). Catalysed by D-serine ammonia-lyase: NCAS0B05450 (NCAS_0B05450).
L-Serine => L-Cysteine. L-Serine + Hydrogen sulfide <=> L-Cysteine + H2O (R00891, EC 4.2.1.22). Catalysed by cystathionine beta-synthase: NCAS0C05620.
L-Serine => Phosphatidylserine. CDP-diacylglycerol + L-Serine <=> CMP + Phosphatidylserine (R01800, EC 2.7.8.8). Catalysed by CDP-diacylglycerol---serine O-phosphatidyltransferase: NCAS0E00640 (NCAS_0E00640), NCAS0F03670 (NCAS_0F03670).
L-Serine => L-Tryptophan. L-Serine + Indoleglycerol phosphate <=> L-Tryptophan + D-Glyceraldehyde 3-phosphate + H2O (R02722, EC 4.2.1.20). Catalysed by tryptophan synthase: NCAS0C05520 (NCAS_0C05520).
D-Glycerate => 3-Phospho-D-glycerate. ATP + D-Glycerate <=> ADP + 3-Phospho-D-glycerate (R01514, EC 2.7.1.31). Catalysed by D-glycerate 3-kinase: NCAS0A07300 (NCAS_0A07300).
2-Phospho-D-glycerate <=> 3-Phospho-D-glycerate (R01518, EC 5.4.2.11). Catalysed by 2,3-bisphosphoglycerate-dependent phosphoglycerate mutase: NCAS0C03650 (NCAS_0C03650), NCAS0F02370 (NCAS_0F02370).

[Compounds on the reference map, across all species]
CO2; Ammonia; Pyruvate; Glycine; Glyoxylate; L-Aspartate; L-Serine; L-Tryptophan; L-Cysteine; Tetrahydrofolate; 2-Oxobutanoate; Choline; 5,10-Methylenetetrahydrofolate; Hydroxypyruvate; L-Threonine; 3-Phospho-D-glycerate; Sarcosine; D-Glycerate; L-Homoserine; Creatine; 5-Aminolevulinate; L-Aspartate 4-semialdehyde; Methylglyoxal; Betaine aldehyde; Guanidinoacetate; 2-Phospho-D-glycerate; Betaine; D-Serine; 1,3-Diaminopropane; O-Phospho-L-serine; N,N-Dimethylglycine; O-Phospho-L-homoserine; [Protein]-S8-aminomethyldihydrolipoyllysine; Aminoacetone; Lipoylprotein; L-Cystathionine; Phosphatidylserine; Dihydrolipoylprotein; 4-Phospho-L-aspartate; (R)-1-Aminopropan-2-ol; 3-Phosphonooxypyruvate; L-2,4-Diaminobutanoate; L-2-Amino-3-oxobutanoic acid; L-Allothreonine; Ectoine; N(gamma)-Acetyldiaminobutyrate; 5-Hydroxyectoine; N(alpha)-Acetyl-L-2,4-diaminobutyrate; (2S,3S)-2-Acetamido-3-hydroxy-4-aminobutyrate; 4-Amino-L-allothreonine

[Modules complete in this genome]
Serine biosynthesis, glycerate-3P => serine (M00020)
Cysteine biosynthesis, homocysteine + serine => cysteine (M00338)
Threonine biosynthesis, aspartate => homoserine => threonine (M00018)
Glycine cleavage system (M00621)

[Related pathways]
Glycolysis / Gluconeogenesis; Citrate cycle (TCA cycle); Purine metabolism; Alanine, aspartate and glutamate metabolism; Cysteine and methionine metabolism; Valine, leucine and isoleucine biosynthesis; Lysine biosynthesis; Arginine and proline metabolism; Cyanoamino acid metabolism; D-Amino acid metabolism; Glycerophospholipid metabolism; Sphingolipid metabolism; Pyruvate metabolism; Glyoxylate and dicarboxylate metabolism; Propanoate metabolism; Methane metabolism; Porphyrin metabolism; Sulfur metabolism
